# O-Antigen nucleotide sugar biosynthesis - Candidatus Chlorohelix allophototropha
KEGG pathway call00541
Organism: Candidatus Chlorohelix allophototropha (Prokaryotes > Bacteria > Chloroflexota > Chlorohelix)
The steps and any description are KEGG's general ones. This genome's genes are matched to them by orthology.
Class: Metabolism > Glycan biosynthesis and metabolism

## dTDP-L-Rha biosynthesis, Glc-1P => dTDP-L-Rha (module M00793, complete in this genome)
(1) D-Glucose 1-phosphate => dTDP-glucose. dTTP + D-Glucose 1-phosphate <=> Diphosphate + dTDP-glucose (R02328, EC 2.7.7.24). Catalysed by glucose-1-phosphate thymidylyltransferase: OZ401_002371, OZ401_003523.
(2) dTDP-glucose => dTDP-4-oxo-6-deoxy-D-glucose. dTDP-glucose <=> dTDP-4-oxo-6-deoxy-D-glucose + H2O (R06513, EC 4.2.1.46). Catalysed by dTDP-glucose 4,6-dehydratase: rfbB (OZ401_002372).
(3) dTDP-4-oxo-6-deoxy-D-glucose <=> dTDP-4-dehydro-beta-L-rhamnose (R06514, EC 5.1.3.13). Catalysed by dTDP-4-dehydrorhamnose 3,5-epimerase: OZ401_000344, OZ401_002991.
(4) dTDP-4-dehydro-beta-L-rhamnose => dTDP-L-rhamnose. dTDP-L-rhamnose + NADP+ <=> dTDP-4-dehydro-beta-L-rhamnose + NADPH + H+ (R02777, EC 1.1.1.133). Catalysed by dTDP-4-dehydrorhamnose reductase: rfbD (OZ401_000036).

## GDP-D-Rha biosynthesis, GDP-Man => GDP-D-Rha (module M01018, complete in this genome)
(1) GDP-mannose => GDP-4-dehydro-6-deoxy-D-mannose. GDP-mannose <=> GDP-4-dehydro-6-deoxy-D-mannose + H2O (R00888, EC 4.2.1.47). Catalysed by GDPmannose 4,6-dehydratase: gmd (OZ401_000372).
(2) GDP-4-dehydro-6-deoxy-D-mannose => GDP-6-deoxy-D-mannose. GDP-6-deoxy-D-mannose + NAD+ <=> GDP-4-dehydro-6-deoxy-D-mannose + NADH + H+ (R03397, EC 1.1.1.281). Catalysed by GDP-4-dehydro-6-deoxy-D-mannose reductase: OZ401_001251. Alternatively: GDP-6-deoxy-D-mannose + NADP+ <=> GDP-4-dehydro-6-deoxy-D-mannose + NADPH + H+ (R03399, EC 1.1.1.281). Catalysed by GDP-4-dehydro-6-deoxy-D-mannose reductase: OZ401_001251.

## Further reactions
  UDP-glucose => UDP-glucuronate. UDP-glucose + H2O + 2 NAD+ <=> UDP-glucuronate + 2 NADH + 2 H+ (R00286, EC 1.1.1.22). Catalysed by UDPglucose 6-dehydrogenase: OZ401_000570, OZ401_001730.
  D-glycero-beta-D-manno-Heptose 7-phosphate => D-glycero-beta-D-manno-Heptose 1,7-bisphosphate. ATP + D-glycero-beta-D-manno-Heptose 7-phosphate <=> ADP + D-glycero-beta-D-manno-Heptose 1,7-bisphosphate (R05646, EC 2.7.1.167). Catalysed by D-glycero-beta-D-manno-heptose-7-phosphate kinase: OZ401_000222.
  D-glycero-beta-D-manno-Heptose 1-phosphate => ADP-D-glycero-beta-D-manno-heptose. ATP + D-glycero-beta-D-manno-Heptose 1-phosphate <=> Diphosphate + ADP-D-glycero-beta-D-manno-heptose (R05644, EC 2.7.7.70). Catalysed by D-glycero-beta-D-manno-heptose 1-phosphate adenylyltransferase: OZ401_000223.
  UDP-N-acetyl-alpha-D-glucosamine => UDP-N-acetyl-2-amino-2-deoxy-D-glucuronate. UDP-N-acetyl-alpha-D-glucosamine + 2 NAD+ + H2O <=> UDP-N-acetyl-2-amino-2-deoxy-D-glucuronate + 2 NADH + 2 H+ (R00421, EC 1.1.1.136). Catalysed by UDP-N-acetyl-D-glucosamine dehydrogenase: OZ401_000181, OZ401_004336, OZ401_004457.
  dTDP-4-oxo-6-deoxy-D-glucose => dTDP-4-amino-4,6-dideoxy-D-galactose. dTDP-4-amino-4,6-dideoxy-D-galactose + 2-Oxoglutarate <=> dTDP-4-oxo-6-deoxy-D-glucose + L-Glutamate (R04438, EC 2.6.1.59). Catalysed by dTDP-4-amino-4,6-dideoxygalactose transaminase: rffA (OZ401_001393).
  GDP-4-dehydro-6-deoxy-D-mannose => GDP-L-fucose. GDP-L-fucose + NADP+ <=> GDP-4-dehydro-6-deoxy-D-mannose + NADPH + H+ (R05692, EC 1.1.1.271). Catalysed by GDP-L-fucose synthase: OZ401_001695.
  D-Mannose 1-phosphate <=> GDP-mannose. GTP + D-Mannose 1-phosphate <=> Diphosphate + GDP-mannose (R00885, EC 2.7.7.13). Catalysed by mannose-1-phosphate guanylyltransferase: OZ401_000299; mannose-1-phosphate guanylyltransferase / phosphomannomutase: OZ401_000793.
  N-Acetyl-alpha-D-glucosamine 1-phosphate => UDP-N-acetyl-alpha-D-glucosamine. UTP + N-Acetyl-alpha-D-glucosamine 1-phosphate <=> Diphosphate + UDP-N-acetyl-alpha-D-glucosamine (R00416, EC 2.7.7.23). Catalysed by bifunctional UDP-N-acetylglucosamine pyrophosphorylase / glucosamine-1-phosphate N-acetyltransferase: glmU (OZ401_003266).

## Modules complete in this genome
  dTDP-L-Rha biosynthesis, Glc-1P => dTDP-L-Rha (M00793)
  GDP-L-Fuc biosynthesis, GDP-Man => GDP-L-Fuc (M01016)
  GDP-D-Rha biosynthesis, GDP-Man => GDP-D-Rha (M01018)
